Organism: Colletotrichum musicola. Proteins placed by automatic annotation (unreviewed entries).

Other members. Genes: CMUS01_05379 (A0A8H6KRQ8)

Pathway: D-xylose degradation (carbohydrate metabolism) in Colletotrichum musicola.
